MapMan bin: Protein homeostasis > ubiquitin-proteasome system > N-degron pathways > Pro/N-degron pathway > GID ubiquitination complex > ubiquitin-conjugating component GID3
Species: Arabidopsis thaliana
Database: MapMan bin assignment (MapMan store resource 532)
Identifier: 19.2.1.3.1.3
Parent bin: Protein homeostasis > ubiquitin-proteasome system > N-degron pathways > Pro/N-degron pathway > GID ubiquitination complex

Genes assigned to this bin (3):
- UBC5 (ubiquitin-conjugating enzyme 5)
- UBC4 (ubiquitin conjugating enzyme 4)
- UBC6 (ubiquitin-conjugating enzyme 6)
